# AT3G21770
Organism: Arabidopsis thaliana

Receptors in cell-cell communication lists:
1. CASP1 (Casparian strip membrane protein 1): listed by PlantPhoneDB; from STRING